Viral life cycle - HIV-1 - Vibrio chaetopteri
KEGG pathway vck03250
Organism: Vibrio chaetopteri (Prokaryotes > Bacteria > other Gammaproteobacteria > Vibrio)
Genes are placed on KEGG's reference pathway by orthology. The organism may not use every step.
Class: Genetic Information Processing > Information processing in viruses

Genes:
* PG915_12580: peptidylprolyl isomerase [K03767; EC 5.2.1.8]
